XMP biosynthesis via de novo pathway in Talaromyces amestolkiae

Class: Purine metabolism. Proteins placed by automatic annotation (unreviewed entries).

Sub-pathway: XMP from IMP
Step 1 of 1: IMP dehydrogenase (EC 1.1.1.205). Genes: BHQ10_006263 (A0A364L3F2)
  IMP + NAD(+) + H2O = XMP + NADH + H(+) [RHEA:11708]
